Lipomyces oligophaga CBS 7107 v1.0 (Lipoli1)

Carbohydrate-active enzymes of this genome, by CAZy family (JGI protein ids).
Taxonomy ID: 45792
Lineage: cellular organisms; Eukaryota; Opisthokonta; Fungi; Dikarya; Ascomycota; saccharomyceta; Saccharomycotina; Lipomycetes; Lipomycetales; Lipomycetaceae; Lipomyces
PMID: 38638323
Glycoside Hydrolases (GH) in 55 proteins; GlycosylTransferases (GT) in 72 proteins; Carbohydrate Esterases (CE) in 4 proteins; Auxiliary Activitys (AA) in 12 proteins; Carbohydrate-Binding Modules (CBM) in 9 proteins

GH2
  661882
GH3
  663487
GH5
  672767
  696503
  677823
  707867
  219428
GH13
  637316
GH13+GH133
  671411
GH15
  677259
GH16
  682280
  680237
  663398
  618771
  694534
GH17
  627639
  397477
  621975
  712729
GH18
  695436
  476529
  305452
  619320
GH31
  685319
  664683
GH35
  663301
GH36
  709261
GH37
  617684
GH38
  670493
GH47
  371762
  675011
  629100
  430186
GH63
  669205
GH65
  675410
GH72
  287907
  679360
  672018
GH76
  621465
  687251
  386301
  312260
  311019
  663649
  621113
GH81
  682048
  629823
GH85
  164575
GH125
  343505
GH132
  237993
  145846
GHnc
  661583
GT1
  194346
  665957
  694905
GT2
  686209
  638756
  679811
  668969
  680386
  613262
  711826
  618240
  677019
GT3
  673822
GT4
  621896
  620469
  628370
  681146
GT8
  675265
  680660
  638078
GT8+GT64
  495459
GT15
  669167
  681058
  676170
  665076
  694179
  694613
  148397
GT20
  626104
  652121
  678504
GT21
  680738
GT22
  559692
  296929
  669412
  653519
GT24
  649187
GT32
  679427
  543768
  674424
GT33
  17142
GT34
  623078
  628662
  673682
  670477
GT35
  671313
GT39
  680062
  622628
  672096
GT41
  687784
GT48
  618624
GT50
  681090
GT57
  671424
  671554
GT58
  682210
GT59
  668653
GT62
  662535
  647077
  708134
GT66
  706154
GT69
  696562
GT76
  673014
GT90
  624270
GTnc
  685334
  676476
  1879
  622355
  264050
  695198
  673069
  624367
CE4
  668909
  694754
CEnc
  687681
AA1
  669858
  626388
  693981
  664236
  509426
  668971
AA2
  671597
  696112
AA4
  683174
AA6
  679959
  710874
CBM18+CBM18+CBM18+CBM18+CBM18+AA5
  71190
CBM18+CBM18+CBM18+CE4
  95950
CBM18+GH16
  677135
CBM21
  664557
CBM48
  676571
  671295
CBM48+GH13
  638381
CBM50
  623579
CBMnc
  284897